MapMan bin: Nutrient uptake > sulfur assimilation > sulfate assimilation > (phospho)adenosine phosphosulfate reductase (APR)
Species: Actinidia chinensis
Database: MapMan bin assignment (PLAZA 5.0)
Identifier: 25.2.1.3
Parent bin: Nutrient uptake > sulfur assimilation > sulfate assimilation

Genes assigned to this bin (2):
- Actinidia26905
- Actinidia05508
